# Protein homeostasis > ubiquitin-proteasome system > ubiquitin-fold protein conjugation > ubiquitin conjugation (ubiquitylation) > ubiquitin-ligase E3 activities > RING-domain E3 ligase activities > RING-HC-class E3 ligase

Organism: Chara braunii
Source: MapMan bin assignment (PLAZA 5.0)

Genes assigned to this bin (9):
CBR_g17139, CBR_g21218, CBR_g28052, CBR_g29648, CBR_g3706, CBR_g44551, CBR_g46652, CBR_g54820, CBR_g70

Identifier: 19.2.2.1.4.3.2
Parent bin: Protein homeostasis > ubiquitin-proteasome system > ubiquitin-fold protein conjugation > ubiquitin conjugation (ubiquitylation) > ubiquitin-ligase E3 activities > RING-domain E3 ligase activities
